N-acetylneuraminate degradation in Paramuribaculum intestinale

Class: Amino-sugar metabolism. Proteins placed by automatic annotation (unreviewed entries).

Sub-pathway: D-fructose 6-phosphate from N-acetylneuraminate
Step 5 of 5: glucosamine-6-phosphate deaminase (EC 3.5.99.6). Genes: nagB (C5O25_02215, A0A2V1J0W7)
  alpha-D-glucosamine 6-phosphate + H2O = beta-D-fructose 6-phosphate + NH4(+) [RHEA:12172]
